GDP-mannose metabolism

Organism: Corchorus olitorius
Source: Plant Reactome R-COL-1119628

Inferred computationally, by protein orthology, from the curated rice pathway; names of forms and residue numbers follow that pathway's proteins.

Parent pathway: Carbohydrate metabolism

Steps in order:

1. Mannokinase
Reaction: Man + ATP -> Man6P + ADP
Location: cytosol
Catalysed by: A0A1R3G8Q5, mannokinase activity (EC 2.7.1.7)
Where:
  Man = D-mannopyranose
  Man6P = D-mannopyranose 6-phosphate(2-)
Next: step 3, step 2
Leads on, in another pathway, to: mannose-6-phosphate->fructose-6-phosphate (in Mannose degradation)

2. Conversion of F6P to M6P
Reaction: Fru(6)P -> Man6P
Location: cytosol
Catalysed by: A0A1R3KCJ0, mannose-6-phosphate isomerase activity (EC 5.3.1.8)
Where:
  Fru(6)P = beta-D-fructofuranose 6-phosphate(2-)
Follows, from another pathway: Conversion of G6P to F6P (in Ascorbate biosynthesis)
Next: step 3

3. Conversion of M6P to M1P
Reaction: Man6P -> alpha-D-mannose 1-phosphate
Location: cytosol
Catalysed by: A0A1R3K005, phosphomannomutase activity (EC 5.4.2.8)
Leads on, in another pathway, to: Conversion of M1P to GDP-mannose (in Ascorbate biosynthesis)

Members (3): A0A1R3G8Q5, A0A1R3K005, A0A1R3KCJ0